Organism: Equus caballus

Receptors in cell-cell communication lists:
1. CNTN3: listed by ConnectomeDB2025; inferred from the human pair; PMID 20133774
2. CNTN4: listed by ConnectomeDB2025; inferred from the human pair; PMID 20133774
3. CNTN5: listed by ConnectomeDB2025; inferred from the human pair; PMID 20133774
4. CNTN6: listed by ConnectomeDB2025; inferred from the human pair; PMID 20133774

Ligand: PTPRG